Glycine, serine and threonine metabolism - Terrisporobacter glycolicus
KEGG pathway tgc00260
Organism: Terrisporobacter glycolicus (Prokaryotes > Bacteria > Clostridia > Terrisporobacter)
The steps and any description are KEGG's general ones. This genome's genes are matched to them by orthology.
Only part of this genome's gene assignments is listed here.
Class: Metabolism > Amino acid metabolism

## Threonine biosynthesis, aspartate => homoserine => threonine (module M00018, complete in this genome)
(1) L-Aspartate => 4-Phospho-L-aspartate. ATP + L-Aspartate <=> ADP + 4-Phospho-L-aspartate (R00480, EC 2.7.2.4). Catalysed by aspartate kinase: L0P85_09990, dapG (L0P85_12435).
(2) 4-Phospho-L-aspartate => L-Aspartate 4-semialdehyde. L-Aspartate 4-semialdehyde + Orthophosphate + NADP+ <=> 4-Phospho-L-aspartate + NADPH + H+ (R02291, EC 1.2.1.11). Catalysed by aspartate-semialdehyde dehydrogenase: L0P85_01095.
(3) L-Aspartate 4-semialdehyde <=> L-Homoserine. L-Homoserine + NAD+ <=> L-Aspartate 4-semialdehyde + NADH + H+ (R01773, EC 1.1.1.3). Catalysed by homoserine dehydrogenase: L0P85_07505. Alternatively: L-Homoserine + NADP+ <=> L-Aspartate 4-semialdehyde + NADPH + H+ (R01775, EC 1.1.1.3). Catalysed by homoserine dehydrogenase: L0P85_07505.
(4) L-Homoserine => O-Phospho-L-homoserine. ATP + L-Homoserine <=> ADP + O-Phospho-L-homoserine (R01771, EC 2.7.1.39). Catalysed by homoserine kinase: thrB (L0P85_10235).
(5) O-Phospho-L-homoserine => L-Threonine. O-Phospho-L-homoserine + H2O <=> L-Threonine + Orthophosphate (R01466, EC 4.2.3.1). Catalysed by threonine synthase: thrC (L0P85_10230).

## Serine biosynthesis, glycerate-3P => serine (module M00020, partly present)
(1) 3-Phospho-D-glycerate <=> 3-Phosphonooxypyruvate. 3-Phospho-D-glycerate + NAD+ <=> 3-Phosphonooxypyruvate + NADH + H+ (R01513, EC 1.1.1.95). Catalysed by D-3-phosphoglycerate dehydrogenase / 2-oxoglutarate reductase: L0P85_02935.
(2) 3-Phosphonooxypyruvate <=> O-Phospho-L-serine. Reaction R04173.
(3) O-Phospho-L-serine => L-Serine. O-Phospho-L-serine + H2O <=> L-Serine + Orthophosphate (R00582, EC 3.1.3.3). Catalysed by phosphoserine phosphatase: L0P85_09540.

## Glycine cleavage system (module M00621, partly present)
(1) Glycine + Lipoylprotein <=> [Protein]-S8-aminomethyldihydrolipoyllysine + CO2 (R03425, EC 1.4.4.2). Catalysed by glycine cleavage system P protein (glycine dehydrogenase) subunit 1: gcvPA (L0P85_02225); glycine cleavage system P protein (glycine dehydrogenase) subunit 2: gcvPB (L0P85_02230).
(2) [Protein]-S8-aminomethyldihydrolipoyllysine + Tetrahydrofolate => Dihydrolipoylprotein + 5,10-Methylenetetrahydrofolate + Ammonia. Reaction R04125.
(3) Dihydrolipoylprotein => Lipoylprotein. Dihydrolipoylprotein + NAD+ <=> Lipoylprotein + NADH + H+ (R03815, EC 1.8.1.4). Catalysed by dihydrolipoyl dehydrogenase: lpdA (L0P85_16890).
(4) From the substrate of step 2: Glycine + Tetrahydrofolate => Ammonia + 5,10-Methylenetetrahydrofolate. Glycine + Tetrahydrofolate + NAD+ <=> 5,10-Methylenetetrahydrofolate + Ammonia + CO2 + NADH + H+ (R01221, EC 1.4.1.27). Catalysed by glycine cleavage system P protein (glycine dehydrogenase) subunit 1: gcvPA; glycine cleavage system P protein (glycine dehydrogenase) subunit 2: gcvPB; dihydrolipoyl dehydrogenase: lpdA; glycine cleavage system H protein: gcvH (L0P85_16860).

## Further reactions
  Glycine <=> L-Serine. 5,10-Methylenetetrahydrofolate + Glycine + H2O <=> Tetrahydrofolate + L-Serine (R00945, EC 2.1.2.1). Catalysed by glycine hydroxymethyltransferase: L0P85_01890.
  L-Serine => Pyruvate. L-Serine <=> Pyruvate + Ammonia (R00220, EC 4.3.1.17, 4.3.1.19). Catalysed by L-serine dehydratase: L0P85_01100; threonine dehydratase: ilvA (L0P85_09395), ilvA (L0P85_16325).
  L-Threonine <=> Glycine. L-Threonine <=> Glycine + Acetaldehyde (R00751, EC 4.1.2.48). Catalysed by threonine aldolase: L0P85_09510.
  Glycine <=> L-Allothreonine. L-Allothreonine <=> Glycine + Acetaldehyde (R06171, EC 4.1.2.48). Catalysed by threonine aldolase: L0P85_09510.
  L-Threonine => 2-Oxobutanoate. L-Threonine <=> 2-Oxobutanoate + Ammonia (R00996, EC 4.3.1.19). Catalysed by threonine dehydratase: ilvA.
  2-Phospho-D-glycerate <=> 3-Phospho-D-glycerate (R01518, EC 5.4.2.12). Catalysed by 2,3-bisphosphoglycerate-independent phosphoglycerate mutase: gpmI (L0P85_01250).
  Links Trimethylamine and Betaine. Acetyl phosphate + Trimethylamine + Thioredoxin disulfide + H2O <=> Betaine + Orthophosphate + Thioredoxin (R07228, EC 1.21.4.4). Catalysed by glycine/sarcosine/betaine reductase complex component A: grdA (L0P85_02805), grdA (L0P85_02835), grdA (L0P85_05775); glycine/sarcosine/betaine reductase complex component C subunit alpha: grdD (L0P85_02845).

## Modules complete in this genome
  Threonine biosynthesis, aspartate => homoserine => threonine (M00018)
